# Chromatin organisation > post-translational histone modification > histone acetylation > NuA4 histone acetyltransferase complex

Organism: Saccharum spontaneum
Source: MapMan bin assignment (PLAZA 5.0)

Chromatin organisation > post-translational histone modification > histone acetylation > NuA4 histone acetyltransferase complex > Piccolo module (8):
- Sspon.01G0034850-2D
- Sspon.01G0050280-1C
- Sspon.03G0026310-2P
- Sspon.03G0026310-1B
- Sspon.01G0050280-2D
- Sspon.03G0026310-1P
- Sspon.01G0034850-1B
- Sspon.03G0026310-2C

Chromatin organisation > post-translational histone modification > histone acetylation > NuA4 histone acetyltransferase complex > assembly platform (8):
- Sspon.02G0002190-1A
- Sspon.02G0002190-1P
- Sspon.02G0002280-1A
- Sspon.02G0002280-2B
- Sspon.02G0002280-3C
- Sspon.03G0012710-1A
- Sspon.03G0012710-2B
- Sspon.07G0000180-1A

Chromatin organisation > post-translational histone modification > histone acetylation > NuA4 histone acetyltransferase complex > TINTIN module (5):
Sspon.04G0013340-1A, Sspon.04G0013340-2B, Sspon.04G0026560-1B, Sspon.07G0004490-1A, Sspon.07G0004490-2D

Chromatin organisation > post-translational histone modification > histone acetylation > NuA4 histone acetyltransferase complex > helicase component RVB (6):
Sspon.03G0003410-1A, Sspon.04G0029280-1B, Sspon.03G0003410-2C, Sspon.02G0047490-1C, Sspon.02G0047490-2D, Sspon.03G0003410-1P

Chromatin organisation > post-translational histone modification > histone acetylation > NuA4 histone acetyltransferase complex > module shared with NuA4/SWR1 complexes (9):
Sspon.01G0000620-2B, Sspon.01G0050420-1C, Sspon.04G0015530-1A, Sspon.04G0015530-2B, Sspon.04G0015530-3C, Sspon.04G0015530-4D, Sspon.08G0015980-1A, Sspon.08G0015980-2B, Sspon.08G0015980-3D

Identifier: 12.3.1.1
Parent bin: Chromatin organisation > post-translational histone modification > histone acetylation
Child terms with annotated genes: Chromatin organisation > post-translational histone modification > histone acetylation > NuA4 histone acetyltransferase complex > Piccolo module (8); Chromatin organisation > post-translational histone modification > histone acetylation > NuA4 histone acetyltransferase complex > assembly platform (8); Chromatin organisation > post-translational histone modification > histone acetylation > NuA4 histone acetyltransferase complex > TINTIN module (5); Chromatin organisation > post-translational histone modification > histone acetylation > NuA4 histone acetyltransferase complex > helicase component RVB (6); Chromatin organisation > post-translational histone modification > histone acetylation > NuA4 histone acetyltransferase complex > module shared with NuA4/SWR1 complexes (9)
